Clusters of the STRING functional association network
Organism: Pantoea vagans

Mixed, incl. FGGY family of carbohydrate kinases, N-terminal domain, and mannitol-1-phosphate 5-dehydrogenase activity: ALV90676.1, ALV90678.1, ALV90679.1, ALV91610.1, ALV91611.1, ALV91612.1, ALV91613.1
Mixed, incl. Periplasmic binding protein-like domain, and Xylene degradation: ALV94264.1, ALV90765.1, ALV90941.1, ALV90942.1, ALV90943.1, ALV90944.1, ALV90945.1, ALV91121.1, ALV91518.1, ALV91692.1, lacI, ALV91786.1, ALV91787.1, ALV94318.1, ALV92044.1, ALV92257.1, ALV92347.1, ALV92361.1, ALV92362.1, ALV92363.1, ALV92364.1, ALV92407.1, purR, ALV92605.1, ALV92606.1, ALV92607.1, ALV92608.1, ALV92609.1, ALV92610.1, ALV92952.1, ALV93093.1, ALV93218.1, ALV93251.1, ALV93282.1, ALV93372.1, ALV93453.1, ALV93558.1, ALV93559.1, ALV93560.1, gntU, gntK, ALV93820.1, ALV93867.1, ALV94065.1, ALV94066.1, ALV94067.1, ALV94068.1, ALV94069.1, ALV94070.1, ALV94071.1, ALV94072.1, ALV94073.1, ALV94074.1, ALV94089.1, ALV94097.1, treR, ALV94215.1
Mixed, incl. Periplasmic binding protein-like domain, and Citrate transporter: ALV94264.1, ALV90765.1, ALV90941.1, ALV90942.1, ALV90943.1, ALV90944.1, ALV90945.1, ALV91692.1, lacI, ALV92257.1, ALV92361.1, ALV92362.1, ALV92363.1, ALV92364.1, ALV92407.1, purR, ALV92952.1, ALV93093.1, ALV93218.1, ALV93251.1, ALV93453.1, ALV93558.1, ALV93559.1, ALV93560.1, gntU, gntK, ALV93820.1, ALV94089.1, ALV94097.1, treR, ALV94215.1
Periplasmic binding protein-like domain, and Citrate transporter: ALV94264.1, ALV90765.1, ALV91692.1, lacI, ALV92257.1, ALV92361.1, ALV92362.1, ALV92363.1, ALV92364.1, ALV92407.1, purR, ALV92952.1, ALV93093.1, ALV93218.1, ALV93251.1, ALV93453.1, ALV93558.1, ALV93559.1, ALV93560.1, gntU, gntK, ALV93820.1, ALV94089.1, ALV94097.1, treR, ALV94215.1
Periplasmic binding protein-like domain, and Citrate transporter: ALV94264.1, ALV90765.1, ALV91692.1, lacI, ALV92257.1, ALV92407.1, purR, ALV92952.1, ALV93093.1, ALV93251.1, ALV93453.1, gntU, gntK, ALV93820.1, ALV94089.1, ALV94097.1, treR, ALV94215.1
Periplasmic binding protein-like domain: ALV94264.1, ALV90765.1, ALV91692.1, lacI, ALV92257.1, ALV92952.1, ALV93251.1, ALV94089.1, ALV94097.1, treR
Periplasmic binding protein-like domain: ALV91692.1, lacI, ALV92257.1, ALV92952.1, ALV93251.1
Mixed, incl. Purine nucleoside transmembrane transport, and 5-methyltetrahydropteroyltri-L-glutamate-dependent methyltransferase activity: ALV92361.1, ALV92362.1, ALV92363.1, ALV92364.1, ALV93218.1
Mixed, incl. Acid phosphatase activity, and Regulation of cellular pH: ALV90941.1, ALV90942.1, ALV90943.1, ALV90944.1, ALV90945.1
Mixed, incl. Xylene degradation, and Bacterial transcriptional regulator: ALV91121.1, ALV91518.1, ALV91786.1, ALV91787.1, ALV94318.1, ALV92044.1, ALV92347.1, ALV92605.1, ALV92606.1, ALV92607.1, ALV92608.1, ALV92609.1, ALV92610.1, ALV93282.1, ALV93372.1, ALV93867.1, ALV94065.1, ALV94066.1, ALV94067.1, ALV94068.1, ALV94069.1, ALV94070.1, ALV94071.1, ALV94072.1, ALV94073.1, ALV94074.1
Mixed, incl. Xylene degradation, and Bacterial transcriptional regulator: ALV91786.1, ALV91787.1, ALV94318.1, ALV92044.1, ALV92347.1, ALV93282.1, ALV93372.1, ALV93867.1, ALV94065.1, ALV94066.1, ALV94067.1, ALV94068.1, ALV94069.1, ALV94070.1, ALV94071.1, ALV94072.1, ALV94073.1, ALV94074.1
Mixed, incl. Galactonate metabolic process, and 4-hydroxy-tetrahydrodipicolinate synthase activity: ALV94065.1, ALV94066.1, ALV94067.1, ALV94068.1, ALV94069.1, ALV94070.1, ALV94071.1, ALV94072.1, ALV94073.1, ALV94074.1
Galactonate metabolic process, and Haloacid dehalogenase-like hydrolase: ALV94069.1, ALV94070.1, ALV94071.1, ALV94072.1, ALV94073.1
Bacterial transcriptional regulator, and Xylene degradation: ALV92044.1, ALV92347.1, ALV93282.1, ALV93372.1, ALV93867.1
Mixed, incl. Pfam phage integrase family, and The UbiC transcription regulator-associated (UTRA) domain is a conserved ligand-binding domain that has a similar fold to PUBMED:12757941. It is believed to modulate activity of bacterial transcription factors in response to binding small molecules.: ALV91121.1, ALV91518.1, ALV92605.1, ALV92606.1, ALV92607.1, ALV92608.1, ALV92609.1, ALV92610.1
Mixed, incl. DNA replication, synthesis of RNA primer, and Glycine zipper: ALV92507.1, avtA, ALV94084.1, ALV94085.1, ALV94086.1, ALV94087.1, ALV94088.1, ALV94090.1, ALV94092.1, ALV94093.1, ALV94094.1, ALV94095.1
Mixed, incl. Glyoxylate reductase activity, and pfkB family carbohydrate kinase: avtA, ALV94084.1, ALV94085.1, ALV94086.1, ALV94087.1, ALV94088.1
Mixed, incl. Fucose transmembrane transport, and Phenol-containing compound catabolic process: ALV90649.1, ALV93273.1, ALV93274.1, ALV93275.1, ALV93276.1, ALV93277.1, ALV93278.1, ALV93279.1, ALV93280.1, ALV93281.1, ALV93538.1, fucP, rbsK, ALV93541.1
Phenol-containing compound catabolic process, and L-rhamnose mutarotase: ALV93277.1, ALV93278.1, ALV93279.1, ALV93280.1, ALV93281.1
Mixed, incl. Uridine nucleosidase activity, and Fucose transmembrane transport: ALV90649.1, ALV93538.1, fucP, rbsK, ALV93541.1
Mixed, incl. Branched-chain amino acid transport system / permease component, and Periplasmic binding protein domain: ALV90658.1, ALV91456.1, ALV91457.1, ALV91458.1, ALV91459.1, ALV91460.1, ALV94301.1, ALV91461.1, ALV91462.1, ALV91693.1, ALV91694.1, mglC, ALV91813.1, rbsA, ALV91815.1, ALV91850.1, rbsA-2, ALV91852.1, ALV91853.1, ALV91854.1, ALV91855.1, ALV91856.1, ALV92258.1, ALV92259.1, ALV94346.1, ALV92260.1, ALV94347.1, ALV92261.1, ALV92469.1, ALV92470.1, ALV92471.1, ALV92472.1, ALV92473.1, ALV93295.1, ALV93296.1, ALV93297.1, ALV93298.1, ALV94122.1, ALV94123.1, ALV94124.1, rbsD, rbsA-3, rbsC, ALV94128.1, rbsK-2, ALV94444.1
Mixed, incl. Branched-chain amino acid transport system / permease component, and Periplasmic binding protein domain: ALV90658.1, ALV91456.1, ALV91457.1, ALV91458.1, ALV91459.1, ALV91460.1, ALV94301.1, ALV91461.1, ALV91462.1, ALV91693.1, ALV91694.1, mglC, ALV91813.1, rbsA, ALV91815.1, ALV92258.1, ALV92259.1, ALV94346.1, ALV92260.1, ALV94347.1, ALV92261.1, ALV92469.1, ALV92470.1, ALV92471.1, ALV92472.1, ALV92473.1, ALV93295.1, ALV93296.1, ALV93297.1, ALV93298.1, ALV94122.1, ALV94123.1, ALV94124.1, rbsD, rbsA-3, rbsC, ALV94128.1, rbsK-2, ALV94444.1
Mixed, incl. Branched-chain amino acid transport system / permease component, and Periplasmic binding protein domain: ALV90658.1, ALV91456.1, ALV91457.1, ALV91458.1, ALV91459.1, ALV91460.1, ALV94301.1, ALV91461.1, ALV91462.1, ALV91693.1, ALV91694.1, mglC, ALV91813.1, rbsA, ALV91815.1, ALV92258.1, ALV92259.1, ALV94346.1, ALV92260.1, ALV94347.1, ALV92261.1, ALV92469.1, ALV92470.1, ALV92471.1, ALV92472.1, ALV92473.1
Branched-chain amino acid transport system / permease component, and Periplasmic binding protein domain: ALV90658.1, ALV91693.1, ALV91694.1, mglC, ALV91813.1, rbsA, ALV91815.1, ALV92258.1, ALV92259.1, ALV94346.1, ALV92260.1, ALV94347.1, ALV92261.1, ALV92469.1, ALV92470.1, ALV92471.1, ALV92472.1, ALV92473.1
Periplasmic binding protein domain, and Branched-chain amino acid transport system / permease component: ALV90658.1, ALV91693.1, ALV91694.1, mglC, ALV91813.1, rbsA, ALV91815.1, ALV92469.1, ALV92470.1, ALV92471.1, ALV92472.1, ALV92473.1
Periplasmic binding protein domain, and Branched-chain amino acid transport system / permease component: ALV91693.1, ALV91694.1, mglC, ALV91813.1, rbsA, ALV91815.1
Catalytic activity, acting on DNA, and DNA replication: mutL, dnaG, ALV91184.1, xerD, ALV91187.1, ALV91188.1, xni, mutS, recA, ALV91286.1, tadA, gyrA, nfo, nudB, ALV91982.1, ruvC, ruvA, ruvB, ALV92094.1, topA, mfd, ALV92685.1, uvrC, asnS, ALV92842.1, lolA, ALV92844.1, lrp, uvrB, ALV93011.1, ALV93012.1, holA, dnaX, secF, secD, yajC, tgt, queA, sbcD, ALV93223.1, dinB, dnaE, ALV93465.1, radA, ALV93550.1, ALV93597.1, ALV93791.1, uvrA, ALV93797.1, ALV93928.1, uvrD, rep, dnaA, ALV94063.1, recF, gyrB, ALV94091.1, polA, ALV94171.1, priA
Branched-chain amino acid transport system / permease component, and Periplasmic binding protein domain: ALV92469.1, ALV92470.1, ALV92471.1, ALV92472.1, ALV92473.1
Mixed, incl. Autoinducer AI-2 transmembrane transport, and Glyoxalase/Bleomycin resistance protein/Dioxygenase superfamily: ALV92258.1, ALV92259.1, ALV94346.1, ALV92260.1, ALV94347.1, ALV92261.1
Catalytic activity, acting on DNA, and DNA replication: mutL, dnaG, xni, mutS, recA, ALV91286.1, tadA, gyrA, nfo, nudB, ALV91982.1, ruvC, ruvA, ruvB, ALV92094.1, topA, mfd, ALV92685.1, uvrC, asnS, uvrB, ALV93011.1, ALV93012.1, holA, dnaX, secF, secD, yajC, tgt, queA, sbcD, ALV93223.1, dinB, dnaE, ALV93465.1, radA, ALV93550.1, ALV93597.1, ALV93791.1, uvrA, ALV93797.1, ALV93928.1, uvrD, rep, dnaA, ALV94063.1, recF, gyrB, ALV94091.1, polA, ALV94171.1, priA
Mixed, incl. Ribulose-phosphate 3 epimerase family, and Autoinducer AI-2 transmembrane transport: ALV91456.1, ALV91457.1, ALV91458.1, ALV91459.1, ALV91460.1, ALV94301.1, ALV91461.1
DNA replication, and Damaged DNA binding: mutL, dnaG, xni, mutS, recA, ALV91286.1, tadA, gyrA, nfo, ALV92094.1, topA, mfd, ALV92685.1, uvrC, asnS, uvrB, ALV93011.1, ALV93012.1, holA, dnaX, sbcD, ALV93223.1, dinB, dnaE, ALV93465.1, radA, ALV93550.1, ALV93597.1, ALV93791.1, uvrA, ALV93797.1, ALV93928.1, uvrD, rep, dnaA, ALV94063.1, recF, gyrB, ALV94091.1, polA, ALV94171.1, priA
DNA replication, and DNA damage sensor activity: mutL, dnaG, xni, mutS, recA, ALV91286.1, gyrA, topA, mfd, ALV92685.1, uvrC, asnS, uvrB, holA, dnaX, sbcD, ALV93223.1, dinB, dnaE, ALV93465.1, radA, ALV93550.1, ALV93597.1, ALV93791.1, uvrA, ALV93797.1, ALV93928.1, uvrD, rep, dnaA, ALV94063.1, recF, gyrB, polA, ALV94171.1, priA
Mixed, incl. Monosaccharide binding, and Phosphomethylpyrimidine kinase: rbsD, rbsA-3, rbsC, ALV94128.1, rbsK-2, ALV94444.1
Mixed, incl. DNA-templated DNA replication, and DNA repair complex: mutL, dnaG, xni, mutS, recA, ALV91286.1, gyrA, topA, mfd, ALV92685.1, uvrC, asnS, uvrB, sbcD, ALV93223.1, dinB, ALV93465.1, radA, uvrA, ALV93797.1, ALV93928.1, uvrD, rep, dnaA, ALV94063.1, recF, gyrB, polA, ALV94171.1
Mixed, incl. DNA repair complex, and Damaged DNA binding: mutL, xni, mutS, recA, ALV91286.1, topA, mfd, ALV92685.1, uvrC, asnS, uvrB, sbcD, ALV93223.1, dinB, ALV93465.1, radA, uvrA, ALV93928.1, uvrD, rep, ALV94063.1, polA, ALV94171.1
Mixed, incl. Fructose-bisphosphate aldolase class-II, and pfkB family carbohydrate kinase: ALV91850.1, rbsA-2, ALV91852.1, ALV91853.1, ALV91854.1, ALV91855.1, ALV91856.1
Mixed, incl. DNA damage sensor activity, and DNA-directed DNA polymerase: mutL, xni, mutS, recA, ALV91286.1, topA, ALV92685.1, asnS, sbcD, ALV93223.1, dinB, ALV93465.1, radA, ALV93928.1, ALV94063.1, polA, ALV94171.1
Mixed, incl. Predicted periplasmic lipoprotein (DUF2291), and Transketolase activity: ALV92563.1, ALV92564.1, ALV92565.1, ALV92566.1, ALV92567.1, ALV92568.1, ALV92569.1, ALV92635.1, ALV92636.1, ALV92637.1, ALV92638.1, ALV94376.1, ALV92639.1, ALV92640.1, ALV92641.1
Mixed, incl. Transketolase activity, and Glycerol kinase activity: ALV92635.1, ALV92636.1, ALV92637.1, ALV92638.1, ALV94376.1, ALV92639.1, ALV92640.1
